L-valine biosynthesis in Brockia lithotrophica

Class: Amino-acid biosynthesis. Proteins placed by automatic annotation (unreviewed entries).

Sub-pathway: L-valine from pyruvate
Step 1 of 4: acetolactate synthase (EC 2.2.1.6). Genes: C7438_0200 (A0A660L3G5), C7438_0199 (A0A660LAE6)
  2 pyruvate + H(+) = (2S)-2-acetolactate + CO2 [RHEA:25249]
Step 2 of 4: ketol-acid reductoisomerase (NADP(+)) (EC 1.1.1.86); ketol-acid reductoisomerase [NAD(P)(+)] (EC 1.1.1.383). Genes: ilvC (C7438_0201, A0A660L6V1)
  (2R)-2,3-dihydroxy-3-methylbutanoate + NADP(+) = (2S)-2-acetolactate + NADPH + H(+) [RHEA:22068]
  (2R,3R)-2,3-dihydroxy-3-methylpentanoate + NADP(+) = (S)-2-ethyl-2-hydroxy-3-oxobutanoate + NADPH + H(+) [RHEA:13493]
Step 3 of 4: dihydroxy-acid dehydratase (EC 4.2.1.9). Genes: ilvD (C7438_0198, A0A660L6U9)
  (2R,3R)-2,3-dihydroxy-3-methylpentanoate = (S)-3-methyl-2-oxopentanoate + H2O [RHEA:27694]
  (2R)-2,3-dihydroxy-3-methylbutanoate = 3-methyl-2-oxobutanoate + H2O [RHEA:24809]
Step 4 of 4: branched-chain-amino-acid transaminase (EC 2.6.1.42). Genes: ilvE (C7438_0197, A0A660L567)
  L-leucine + 2-oxoglutarate = 4-methyl-2-oxopentanoate + L-glutamate [RHEA:18321]
  L-isoleucine + 2-oxoglutarate = (S)-3-methyl-2-oxopentanoate + L-glutamate [RHEA:24801]
  L-valine + 2-oxoglutarate = 3-methyl-2-oxobutanoate + L-glutamate [RHEA:24813]
